Dmp1
Organism: Rattus norvegicus (translated from human by orthology)
Evidence: text mining, prediction, high-throughput screens or automatic expansion of pathway diagrams; not curated as such by hand
Identifier: A0A8I6GLL4

Text-mined or predicted regulation:
- Dmtf1 (Cyclin-D-binding Myb-like transcription factor 1) induces transcription of Dmp1 [ExTRI; PMID 15108359, 15601844, 16679514, 16878159, 17196192, 21062982, 22549196]
- Jun (Transcription factor Jun) induces transcription of Dmp1 [ExTRI; PMID 12489182, 15601844]
- Rela induces transcription of Dmp1 [ExTRI; PMID 17546045, 21062982]
- A0A8I6A803 induces transcription of Dmp1 [GEREDB; PMID 20185965]
- Atf6 (Cyclic AMP-dependent transcription factor ATF-6 alpha) induces transcription of Dmp1 [ExTRI; PMID 24570149]
- Nfkb2 induces transcription of Dmp1 [ExTRI; PMID 21062982]
- Sp7 induces transcription of Dmp1 [ExTRI; PMID 23430263]
- Tal1 induces transcription of Dmp1 [ExTRI; PMID 21312267]
- Transcription factors without a cited paper, each regulates transcription of Dmp1: A0A8I5ZMQ8, Foxa1, Gata2, Gata3, Tfap2c [PAZAR, DoRothEA confidence D]